2583377.4 (emmamglass/ProbioticsAndWomensHealth): genome-scale metabolic model of Saccharibacillus brassicae
File 2583377.4.sbml in the GitHub repository emmamglass/ProbioticsAndWomensHealth.

The model has 1347 reactions, 1419 metabolites and 1508 genes. Metabolites by compartment: cytosol 1373, extracellular 46.
The model file names no subsystems; reactions are grouped by the subsystem or pathway that their identifiers have in BiGG, VMH, KEGG or MetaCyc, so a group may be only a fragment of its pathway.

Subsystems (reactions, genes):
- Reactions with no subsystem: 123, 326
- Purine metabolism: 87, 139
- Pyrimidine metabolism: 71, 84
- Exchange and demand reactions: 47, 0
- Fatty acid biosynthesis: 42, 36
- Transport: 41, 0
- Arginine and proline metabolism: 37, 60
- Cysteine and methionine metabolism: 32, 49
- Metabolism of xenobiotics by cytochrome P450: 31, 13
- Glycine, serine and threonine metabolism: 30, 41
- Glycolysis / Gluconeogenesis: 29, 68
- Porphyrin and chlorophyll metabolism: 29, 45
- Pentose and glucuronate interconversions: 24, 34
- Pentose phosphate pathway: 23, 46
- Fructose and mannose metabolism: 21, 35
- Galactose metabolism: 20, 55
- Phenylalanine, tyrosine and tryptophan biosynthesis: 20, 30
- Alanine, aspartate and glutamate metabolism: 19, 31
- Nicotinate and nicotinamide metabolism: 19, 37
- Ubiquinone and other terpenoid-quinone biosynthesis: 19, 35
- Starch and sucrose metabolism: 18, 59
- Folate biosynthesis: 17, 20
- Valine, leucine and isoleucine degradation: 17, 19
- Valine, leucine and isoleucine biosynthesis: 17, 17
- One carbon pool by folate: 16, 17
- Phenylalanine metabolism: 15, 31
- Lysine biosynthesis: 15, 30
- Fatty acid elongation: 15, 4
- Terpenoid backbone biosynthesis: 14, 19
- Histidine metabolism: 14, 18
- Pantothenate and CoA biosynthesis: 14, 21
- Glycerophospholipid metabolism: 14, 19
- Thiamine metabolism: 12, 18
- Tryptophan metabolism: 12, 26
- Amino sugar and nucleotide sugar metabolism: 12, 19
- Vitamin B6 metabolism: 12, 14
- Citrate cycle (TCA cycle): 12, 16
- Glycerolipid metabolism: 11, 32
- Chlorocyclohexane and chlorobenzene degradation: 11, 7
- Pyruvate metabolism: 11, 23
- Riboflavin metabolism: 10, 16
- Carotenoid biosynthesis: 10, 3
- Glyoxylate and dicarboxylate metabolism: 9, 25
- Drug metabolism - other enzymes: 9, 17
- Methane metabolism: 9, 12
- Inositol phosphate metabolism: 9, 25
- Butanoate metabolism: 8, 8
- Selenocompound metabolism: 8, 44
- Chloroalkane and chloroalkene degradation: 8, 15
- Peptidoglycan biosynthesis: 8, 16
- Streptomycin biosynthesis: 7, 27
- Propanoate metabolism: 7, 8
- Sulfur metabolism: 7, 12
- Aminobenzoate degradation: 6, 16
- Limonene and pinene degradation: 6, 14
- beta-Alanine metabolism: 6, 8
- Benzoate degradation: 6, 11
- Naphthalene degradation: 6, 9
- Sphingolipid metabolism: 6, 31
- Nitrogen metabolism: 6, 20
- Glucosinolate biosynthesis: 6, 1
- Glutathione metabolism: 6, 10
- Biotin metabolism: 6, 7
- Biosynthesis of 12-, 14- and 16-membered macrolides: 6, 3
- Ascorbate and aldarate metabolism: 5, 9
- Steroid hormone biosynthesis: 5, 2
- Phenylpropanoid biosynthesis: 4, 17
- Styrene degradation: 4, 11
- Drug metabolism - cytochrome P450: 4, 9
- Fatty Acid Degradation: 4, 12
- Tyrosine metabolism: 4, 10
- D-Glutamine and D-glutamate metabolism: 4, 6
- Fluorobenzoate degradation: 3, 4
- Retinol metabolism: 3, 8
- Lipoic acid metabolism: 3, 3
- Caprolactam degradation: 3, 10
- Nitrotoluene degradation: 3, 7
- Arachidonic acid metabolism: 3, 4
- D-Alanine metabolism: 3, 4
- Cyanoamino acid metabolism: 2, 14
- Polycyclic aromatic hydrocarbon degradation: 2, 2
- Taurine and hypotaurine metabolism: 2, 2
- Aminoacyl-tRNA biosynthesis: 2, 5
- Toluene degradation: 2, 3
- Butirosin and neomycin biosynthesis: 2, 4
- Lysine degradation: 2, 2
- molybdenum cofactor biosynthesis: 2, 6
- Penicillin and cephalosporin biosynthesis: 2, 4
- Carbon fixation in photosynthetic organisms: 2, 4
- Phosphonate and phosphinate metabolism: 2, 4
- Steroid degradation: 2, 2
- Carbon fixation pathways in prokaryotes: 2, 2
- Xylene degradation: 2, 1
- capsaicin biosynthesis: 2, 0
- Dioxin degradation: 1, 1
- lactose degradation II: 1, 15
- Biosynthesis of unsaturated fatty acids: 1, 16
- Lipopolysaccharide biosynthesis: 1, 1
- cyanate degradation: 1, 4
- nylon-6 oligomer degradation: 1, 2
- pyruvate fermentation to acetate and lactate I: 1, 5
- Polyketide sugar unit biosynthesis: 1, 1
- C5-Branched dibasic acid metabolism: 1, 2
- superpathway of (Kdo)2-lipid A biosynthesis: 1, 1
- acetyl-CoA fermentation to butanoate II: 1, 1
- N-Glycan biosynthesis: 1, 6
- superpathway of seleno-compound metabolism: 1, 5
- Isoflavonoid biosynthesis: 1, 2
- Clavulanic acid biosynthesis: 1, 1
- enterobacterial common antigen biosynthesis: 1, 3
- Biosynthesis of ansamycins: 1, 2
- superpathway of cytosolic glycolysis (plants), pyruvate dehydrogenase and TCA cycle: 1, 4
- base-degraded thiamine salvage: 1, 1
- glycerol degradation V: 1, 4
- ribose phosphorylation: 1, 1
- trehalose degradation I (low osmolarity): 1, 1
- beta-alanine biosynthesis II: 1, 2
- Biosynthesis of siderophore group nonribosomal peptides: 1, 1
- Tetracycline biosynthesis: 1, 1
- Glycosphingolipid biosynthesis - ganglio series: 1, 3
- unsaturated, even numbered fatty acid beta-oxidation: 1, 1
- citrate lyase activation: 1, 1
- Geraniol degradation: 1, 1
- Ether lipid metabolism: 1, 2
- S-methyl-5'-thioadenosine degradation III: 1, 1
- Synthesis and degradation of ketone bodies: 1, 1
- Biosynthesis of type II polyketide products: 1, 1
- Flavone and flavonol biosynthesis: 1, 1
- poly(ribitol phosphate) wall teichoic acid biosynthesis I (B. subtilis): 1, 0
- Monoterpenoid biosynthesis: 1, 0
- mevalonate pathway II (archaea): 1, 0
- rubber biosynthesis: 1, 0
- nitrogen fixation I (ferredoxin): 1, 0
- nitrate reduction I (denitrification): 1, 0
- L-lysine biosynthesis I: 1, 0
- iron reduction and absorption: 1, 0
- superpathway of fatty acid biosynthesis initiation (E. coli): 1, 0
- L-methionine biosynthesis IV (archaea): 1, 0

Biomass reaction Biomass Reaction: 0.4 Protein biosynthesis + 0.15 RNA transcription + 0.05 DNA replication + 0.05 Lipid + 0.2 Cell Wall polymer + 0.2 Cofactor Pool + 20 H2O + 20 ATP => Biomass + 20 ADP + 20 Phosphate